Entner-Doudoroff pathway in Candidatus Electrothrix communis

Genome GCA_030644725.1 (Thermodesulfobacteriota); 1 of 1 orthologous groups present.

- Eda, 2-keto-3-deoxy-6-phosphogluconate aldolase (COG0800; EC 4.1.2.14): QTN59_14075 (WLE95801.1, 216 aa)
